# Phosphatidylinositol signaling system - Durio zibethinus (durian)
KEGG pathway dzi04070
Organism: Durio zibethinus (durian) (Eukaryotes > Plants > Eudicots > Mallow family)
Projected from a reference pathway through KEGG orthologs, so not all of it need apply to this organism.
Class: Environmental Information Processing > Signal transduction

[Reactions]
  1D-myo-Inositol 3-phosphate => myo-Inositol. 1D-myo-Inositol 3-phosphate + H2O <=> myo-Inositol + Orthophosphate (R01187, EC 3.1.3.25). Catalysed by myo-inositol-1(or 4)-monophosphatase: IMPL1 (111274803); inositol-phosphate phosphatase / L-galactose 1-phosphate phosphatase: 111274054, 111278317; inositol-phosphate phosphatase / L-galactose 1-phosphate phosphatase / histidinol-phosphatase: IMPL2 (111297018).
  myo-Inositol + CDP-diacylglycerol => 1-Phosphatidyl-D-myo-inositol. CDP-diacylglycerol + myo-Inositol <=> CMP + 1-Phosphatidyl-D-myo-inositol (R01802, EC 2.7.8.11). Catalysed by CDP-diacylglycerol--inositol 3-phosphatidyltransferase: 111283043, 111297984.
  1-Phosphatidyl-D-myo-inositol => 1,2-Diacyl-sn-glycerol + Inositol 1-phosphate. 1-Phosphatidyl-D-myo-inositol + H2O <=> Inositol 1-phosphate + 1,2-Diacyl-sn-glycerol (R03332, EC 3.1.4.11). Catalysed by phosphatidylinositol phospholipase C, delta: 111285593, 111285594, 111286042, 111293643, 111295142, 111296025, 111302126, 111309739.
  Inositol 1-phosphate => myo-Inositol. Inositol 1-phosphate + H2O <=> myo-Inositol + Orthophosphate (R01185, EC 3.1.3.25). Catalysed by myo-inositol-1(or 4)-monophosphatase: IMPL1; inositol-phosphate phosphatase / L-galactose 1-phosphate phosphatase: 111274054, 111278317; inositol-phosphate phosphatase / L-galactose 1-phosphate phosphatase / histidinol-phosphatase: IMPL2.
  1,2-Diacyl-sn-glycerol => Phosphatidate. ATP + 1,2-Diacyl-sn-glycerol <=> ADP + Phosphatidate (R02240, EC 2.7.1.107). Catalysed by diacylglycerol kinase (ATP): 111275780, 111276171, 111285503, DGK1 (111289222), 111293819, 111293850, 111298864, 111303403, 111309259, 111309261.
  Phosphatidate => CDP-diacylglycerol. CTP + Phosphatidate <=> Diphosphate + CDP-diacylglycerol (R01799, EC 2.7.7.41). Catalysed by phosphatidate cytidylyltransferase: 111275248, 111278306, 111280328, 111301575, 111304592, 111313768.
  1-Phosphatidyl-D-myo-inositol => 1-Phosphatidyl-1D-myo-inositol 4-phosphate. ATP + 1-Phosphatidyl-D-myo-inositol <=> ADP + 1-Phosphatidyl-1D-myo-inositol 4-phosphate (R03361, EC 2.7.1.67). Catalysed by phosphatidylinositol 4-kinase A: 111295616, 111309048; phosphatidylinositol 4-kinase B: 111299767.
  1-Phosphatidyl-1D-myo-inositol 4-phosphate => 1-Phosphatidyl-D-myo-inositol 4,5-bisphosphate. ATP + 1-Phosphatidyl-1D-myo-inositol 4-phosphate <=> ADP + 1-Phosphatidyl-D-myo-inositol 4,5-bisphosphate (R03469, EC 2.7.1.68). Catalysed by 1-phosphatidylinositol-4-phosphate 5-kinase: 111281952, 111294219, 111296020, 111296560, 111296565, 111298155, 111306380, 111309642, 111310876, 111311800, 111313325, 111315613.
  1-Phosphatidyl-D-myo-inositol 4,5-bisphosphate => D-myo-Inositol 1,4,5-trisphosphate + 1,2-Diacyl-sn-glycerol. 1-Phosphatidyl-D-myo-inositol 4,5-bisphosphate + H2O <=> D-myo-Inositol 1,4,5-trisphosphate + 1,2-Diacyl-sn-glycerol (R03435, EC 3.1.4.11). Catalysed by phosphatidylinositol phospholipase C, delta: 111285593, 111285594, 111286042, 111293643, 111295142, 111296025, 111302126, 111309739.
  1D-myo-Inositol 1,4-bisphosphate => myo-Inositol 4-phosphate. 1D-myo-Inositol 1,3,4-trisphosphate + H2O <=> D-myo-Inositol 3,4-bisphosphate + Orthophosphate (R03427, EC 3.1.3.57). Catalysed by 3'(2'), 5'-bisphosphate nucleotidase / inositol polyphosphate 1-phosphatase: 111300625, 111316055.
  myo-Inositol 4-phosphate => myo-Inositol. myo-Inositol 4-phosphate + H2O <=> myo-Inositol + Orthophosphate (R01186, EC 3.1.3.25). Catalysed by myo-inositol-1(or 4)-monophosphatase: IMPL1; inositol-phosphate phosphatase / L-galactose 1-phosphate phosphatase: 111274054, 111278317; inositol-phosphate phosphatase / L-galactose 1-phosphate phosphatase / histidinol-phosphatase: IMPL2.
  1D-myo-Inositol 1,3,4-trisphosphate => D-myo-Inositol 3,4-bisphosphate. 1D-myo-Inositol 1,4-bisphosphate + H2O <=> myo-Inositol 4-phosphate + Orthophosphate (R03393, EC 3.1.3.57). Catalysed by 3'(2'), 5'-bisphosphate nucleotidase / inositol polyphosphate 1-phosphatase: 111300625, 111316055.
  1D-myo-Inositol 1,3,4-trisphosphate => 1D-myo-Inositol 1,3,4,6-tetrakisphosphate. ATP + 1D-myo-Inositol 1,3,4-trisphosphate <=> ADP + 1D-myo-Inositol 1,3,4,6-tetrakisphosphate (R03429, EC 2.7.1.159). Catalysed by inositol-1,3,4-trisphosphate 5/6-kinase / inositol-tetrakisphosphate 1-kinase: 111276121, 111276908, 111280806, 111281794, 111290312, 111304668, 111309035, 111312513.
  1D-myo-Inositol 1,3,4,6-tetrakisphosphate => 1D-myo-Inositol 1,3,4,5,6-pentakisphosphate. ATP + 1D-myo-Inositol 1,3,4,6-tetrakisphosphate <=> ADP + 1D-myo-Inositol 1,3,4,5,6-pentakisphosphate (R03478, EC 2.7.1.140). Catalysed by inositol-polyphosphate multikinase: 111291280.
  1D-myo-Inositol 1,3,4,5,6-pentakisphosphate => Phytic acid. Phytic acid + ADP <=> 1D-myo-Inositol 1,3,4,5,6-pentakisphosphate + ATP (R05202, EC 2.7.1.158). Catalysed by inositol-pentakisphosphate 2-kinase: 111308764, 111312740.
  Phytic acid => 1-Diphosinositol pentakisphosphate. ATP + Phytic acid <=> ADP + 1-Diphosinositol pentakisphosphate (R05799, EC 2.7.4.24). Catalysed by inositol-hexakisphosphate/diphosphoinositol-pentakisphosphate 1-kinase: 111292364, 111299615.
  5-PP-InsP5 => 1D-myo-Inositol 1,5-bis(diphosphate) 2,3,4,6-tetrakisphosphate. ATP + 5-PP-InsP5 <=> ADP + 1D-myo-Inositol 1,5-bis(diphosphate) 2,3,4,6-tetrakisphosphate (R08964, EC 2.7.4.24). Catalysed by inositol-hexakisphosphate/diphosphoinositol-pentakisphosphate 1-kinase: 111292364, 111299615.
  1D-myo-Inositol 1,3,4,5-tetrakisphosphate => 1D-myo-Inositol 1,3,4,5,6-pentakisphosphate. ATP + 1D-myo-Inositol 1,3,4,5-tetrakisphosphate <=> ADP + 1D-myo-Inositol 1,3,4,5,6-pentakisphosphate (R10953, EC 2.7.1.151). Catalysed by inositol-polyphosphate multikinase: 111291280.
  D-myo-Inositol 1,4,5-trisphosphate => 1D-myo-Inositol 1,4,5,6-tetrakisphosphate. ATP + D-myo-Inositol 1,4,5-trisphosphate <=> ADP + 1D-myo-Inositol 1,4,5,6-tetrakisphosphate (R05800, EC 2.7.1.151). Catalysed by inositol-polyphosphate multikinase: 111291280.
  1D-myo-Inositol 1,4,5,6-tetrakisphosphate => 1D-myo-Inositol 1,3,4,5,6-pentakisphosphate. ATP + 1D-myo-Inositol 1,4,5,6-tetrakisphosphate <=> ADP + 1D-myo-Inositol 1,3,4,5,6-pentakisphosphate (R05801, EC 2.7.1.151). Catalysed by inositol-polyphosphate multikinase: 111291280.
  1-Phosphatidyl-1D-myo-inositol 3-phosphate => 1-Phosphatidyl-D-myo-inositol. 1-Phosphatidyl-1D-myo-inositol 3-phosphate + H2O <=> 1-Phosphatidyl-D-myo-inositol + Orthophosphate (R03363, EC 3.1.3.67). Catalysed by phosphatidylinositol-3,4,5-trisphosphate 3-phosphatase and dual-specificity protein phosphatase PTEN: 111282581, 111292798, 111296067, 111308968, 111316724.
  1-Phosphatidyl-D-myo-inositol => 1-Phosphatidyl-1D-myo-inositol 3-phosphate. ATP + 1-Phosphatidyl-D-myo-inositol <=> ADP + 1-Phosphatidyl-1D-myo-inositol 3-phosphate (R03362, EC 2.7.1.137). Catalysed by phosphatidylinositol 3-kinase: 111287273, VPS34 (111317877).
  1-Phosphatidyl-1D-myo-inositol 3-phosphate => 1-Phosphatidyl-1D-myo-inositol 3,5-bisphosphate. ATP + 1-Phosphatidyl-1D-myo-inositol 3-phosphate <=> ADP + 1-Phosphatidyl-1D-myo-inositol 3,5-bisphosphate (R05802, EC 2.7.1.150). Catalysed by 1-phosphatidylinositol-3-phosphate 5-kinase: 111274743, 111276714, 111279036, 111284862, 111289027, 111303026, 111315756, 111318031.
  1-Phosphatidyl-1D-myo-inositol 3,5-bisphosphate => 1-Phosphatidyl-1D-myo-inositol 5-phosphate. 1-Phosphatidyl-1D-myo-inositol 3,5-bisphosphate + H2O <=> 1-Phosphatidyl-1D-myo-inositol 5-phosphate + Orthophosphate (R10928, EC 3.1.3.95). Catalysed by myotubularin-related protein 1/2: 111295727, 111310380.
  Phosphatidylinositol-3,4,5-trisphosphate => 1-Phosphatidyl-D-myo-inositol 4,5-bisphosphate. Phosphatidylinositol-3,4,5-trisphosphate + H2O <=> 1-Phosphatidyl-D-myo-inositol 4,5-bisphosphate + Orthophosphate (R04513, EC 3.1.3.67). Catalysed by phosphatidylinositol-3,4,5-trisphosphate 3-phosphatase and dual-specificity protein phosphatase PTEN: 111282581, 111292798, 111296067, 111308968, 111316724.
  1-Phosphatidyl-1D-myo-inositol 4-phosphate => 1,2-Diacyl-sn-glycerol + 1D-myo-Inositol 1,4-bisphosphate. 1-Phosphatidyl-1D-myo-inositol 4-phosphate + H2O <=> 1D-myo-Inositol 1,4-bisphosphate + 1,2-Diacyl-sn-glycerol (R10952, EC 3.1.4.11). Catalysed by phosphatidylinositol phospholipase C, delta: 111285593, 111285594, 111286042, 111293643, 111295142, 111296025, 111302126, 111309739.
  1-Phosphatidyl-1D-myo-inositol 4-phosphate => 1-Phosphatidyl-D-myo-inositol. 1-Phosphatidyl-1D-myo-inositol 4-phosphate + H2O <=> 1-Phosphatidyl-D-myo-inositol + Orthophosphate (R11680, EC 3.1.3.-). Catalysed by phosphatidylinositol 4-phosphatase: ATSAC1B (111291707), SAC8 (111312060).
  1-Phosphatidyl-D-myo-inositol => 1-Phosphatidyl-1D-myo-inositol 5-phosphate. ATP + 1-Phosphatidyl-D-myo-inositol <=> ADP + 1-Phosphatidyl-1D-myo-inositol 5-phosphate (R10951, EC 2.7.1.150). Catalysed by 1-phosphatidylinositol-3-phosphate 5-kinase: 111274743, 111276714, 111279036, 111284862, 111289027, 111303026, 111315756, 111318031.

[Other genes on the map]
  111280138: calmodulin-like [K02183]
  111284807: calmodulin-7 [K02183]
  111289623: calmodulin [K02183]
  111293449: calmodulin-like [K02183]
  111300564: probable calcium-binding protein CML45 [K02183]
  111301227: calmodulin-7-like isoform X1 [K02183]
  111303859: calmodulin-7 [K02183]
  111305233: calmodulin-like [K02183]
  111307529: calmodulin-like [K02183]
  111316702: probable calcium-binding protein CML45 [K02183]
